Organism: Schrenkiella parvula
Source: MapMan bin assignment (PLAZA 5.0)

Genes assigned to this bin (1):
- Sp3g32400

MapMan bin: Redox homeostasis > tocopherol biosynthesis > homogentisate phytyltransferase (VTE2/HPT)
Identifier: 10.6.3
Parent bin: Redox homeostasis > tocopherol biosynthesis
